tRNA modification in Rhodospirillum rubrum ATCC 11170

Genome GCF_000013085.1 (Alphaproteobacteria); 38 of 67 orthologous groups present.

- DusA, tRNA-dihydrouridine synthase (COG0042; EC 1.3.1.91): RRU_RS08405 (WP_014626209.1, 348 aa), RRU_RS08700 (WP_011389366.1, 362 aa)
  (1) 5,6-dihydrouridine(20) in tRNA + NADP(+) = uridine(20) in tRNA + NADPH + H(+). (2) 5,6-dihydrouridine(20) in tRNA + NAD(+) = uridine(20) in tRNA + NADH + H(+)
- MiaA, tRNA A37 N6-isopentenylltransferase MiaA (COG0324; EC 2.5.1.75): RRU_RS02455 (WP_011388225.1, 326 aa)
  adenosine(37) in tRNA + dimethylallyl diphosphate = N(6)-dimethylallyladenosine(37) in tRNA + diphosphate
- MiaB, tRNA A37 methylthiotransferase MiaB (COG0621; EC 2.8.4.3): RRU_RS06190 (WP_011388937.1, 441 aa), RRU_RS14510 (WP_011390438.1, 441 aa), RRU_RS19445 (WP_011391517.1, 467 aa)
  N(6)-dimethylallyladenosine(37) in tRNA + (sulfur carrier)-SH + AH2 + 2 S-adenosyl-L-methionine = 2-methylsulfanyl-N(6)-dimethylallyladenosine(37) in tRNA + (sulfur carrier)-H + 5'-deoxyadenosine + L-methionine + A + S-adenosyl-L-homocysteine + 2 H(+)
- TsaB, tRNA A37 threonylcarbamoyladenosine modification protein TsaB (COG1214): RRU_RS19410 (WP_011391510.1, 232 aa)
- TsaC, tRNA A37 threonylcarbamoyladenosine synthetase subunit TsaC/SUA5/YrdC (COG0009; EC 2.7.7.87): RRU_RS02335 (WP_011388203.1, 322 aa)
  L-threonine + hydrogencarbonate + ATP = L-threonylcarbamoyladenylate + diphosphate + H2O
- TsaD, tRNA A37 threonylcarbamoyltransferase TsaD (COG0533; EC 2.3.1.234): RRU_RS18440 (WP_014626621.1, 362 aa)
  L-threonylcarbamoyladenylate + adenosine(37) in tRNA = N(6)-L-threonylcarbamoyladenosine(37) in tRNA + AMP + H(+)
- TsaE, tRNA A37 threonylcarbamoyladenosine biosynthesis protein TsaE (COG0802): RRU_RS17765 (WP_011391185.1, 165 aa)
- Trm11, tRNA G10 N-methylase Trm11 (COG1041; EC 2.1.1.214): RRU_RS12865 (WP_011390241.1, 604 aa)
  guanosine(10) in tRNA + S-adenosyl-L-methionine = N(2)-methylguanosine(10) in tRNA + S-adenosyl-L-homocysteine + H(+)
- TrmB, tRNA G46 N7-methylase TrmB (COG0220; EC 2.1.1.33): RRU_RS19480 (WP_011391524.1, 255 aa)
  guanosine(46) in tRNA + S-adenosyl-L-methionine = N(7)-methylguanosine(46) in tRNA + S-adenosyl-L-homocysteine
- TrmD, tRNA G37 N-methylase TrmD (COG0336; EC 2.1.1.228): RRU_RS06215 (WP_011388942.1, 239 aa)
  guanosine(37) in tRNA + S-adenosyl-L-methionine = N(1)-methylguanosine(37) in tRNA + S-adenosyl-L-homocysteine + H(+)
- MnmA, tRNA U34 2-thiouridine synthase MnmA/TrmU, contains the PP-loop ATPase domain (COG0482; EC 2.8.1.13): RRU_RS10495 (WP_011389777.1, 377 aa)
  S-sulfanyl-L-cysteinyl-[protein] + uridine(34) in tRNA + AH2 + ATP = 2-thiouridine(34) in tRNA + L-cysteinyl-[protein] + A + AMP + diphosphate + H(+)
- MnmE, tRNA U34 5-carboxymethylaminomethyl modifying GTPase MnmE/TrmE (COG0486): RRU_RS18715 (WP_011391371.1, 455 aa)
- MnmG, tRNA U34 5-carboxymethylaminomethyl modifying enzyme MnmG/GidA (COG0445): RRU_RS18720 (WP_011391372.1, 629 aa)
- PcnB, tRNA nucleotidyltransferase/poly(A) polymerase (COG0617; EC 2.7.7.72): RRU_RS01925 (WP_014625924.1, 483 aa)
  a tRNA precursor + 2 CTP + ATP = a tRNA with a 3' CCA end + 3 diphosphate
- QueA, S-adenosylmethionine:tRNA-ribosyltransferase-isomerase (queuine synthetase) (COG0809; EC 2.4.99.17): RRU_RS01475 (WP_011388034.1, 345 aa)
  7-aminomethyl-7-carbaguanosine(34) in tRNA + S-adenosyl-L-methionine = epoxyqueuosine(34) in tRNA + adenine + L-methionine + 2 H(+)
- QueC, 7-cyano-7-deazaguanine synthase (queuosine biosynthesis) (COG0603; EC 6.3.4.20): RRU_RS10145 (WP_011389710.1, 241 aa)
  7-carboxy-7-carbaguanine + NH4(+) + 2 ATP = 7-cyano-7-carbaguanine + 2 AMP + 2 diphosphate + 2 H(+)
- QueD, 6-pyruvoyl-tetrahydropterin synthase (COG0720; EC 4.1.2.50): RRU_RS09510 (WP_011389584.1, 191 aa)
  7,8-dihydroneopterin 3'-triphosphate + H2O = 6-carboxy-5,6,7,8-tetrahydropterin + triphosphate + acetaldehyde + 2 H(+)
- QueE, 7-carboxy-7-deazaguanine synthase NrdG/QueE (COG0602; EC:4.3.99.3): RRU_RS10155 (WP_011389712.1, 235 aa)
  6-carboxy-5,6,7,8-tetrahydropterin + H(+) = 7-carboxy-7-carbaguanine + NH4(+)
- QueG, Epoxyqueuosine reductase QueG (queuosine biosynthesis) (COG1600; EC 1.17.99.6): RRU_RS01465 (WP_011388032.1, 375 aa)
  epoxyqueuosine(34) in tRNA + AH2 = queuosine(34) in tRNA + A + H2O
- SpoU, tRNA G18 (ribose-2'-O)-methylase SpoU (COG0566; EC 2.1.1.34): RRU_RS13970 (WP_014626435.1, 305 aa), RRU_RS17435 (WP_011391119.1, 203 aa)
  guanosine(18) in tRNA + S-adenosyl-L-methionine = 2'-O-methylguanosine(18) in tRNA + S-adenosyl-L-homocysteine + H(+)
- TadA, tRNA(Arg) A34 adenosine deaminase TadA (COG0590; EC 3.5.4.33): RRU_RS03385 (WP_011388408.1, 159 aa)
  adenosine(34) in tRNA + H2O + H(+) = inosine(34) in tRNA + NH4(+)
- RluF, tRNA(Tyr)-35 pseudouridylate synthase RluF (COG1187): RRU_RS03395 (WP_011388410.1, 293 aa), RRU_RS10055 (WP_011389692.1, 199 aa)
- Tgt, Queuine/archaeosine tRNA-ribosyltransferase (COG0343; EC 2.4.2.29): RRU_RS01470 (WP_011388033.1, 375 aa)
  7-aminomethyl-7-carbaguanine + guanosine(34) in tRNA = 7-aminomethyl-7-carbaguanosine(34) in tRNA + guanine
- TilS, tRNA(Ile)-lysidine synthase TilS/MesJ or tRNA-C32 2-thiocytidine synthase TtcA (COG0037; EC 6.3.4.19;EC 2.8.1.-): RRU_RS05725 (WP_011388852.1, 462 aa)
  cytidine(34) in tRNA(Ile2) + L-lysine + ATP = lysidine(34) in tRNA(Ile2) + AMP + diphosphate + H(+)
- Trm4, tRNA-C34 or C48 C5-methylase Trm4/Trm9 (COG0144; EC:2.1.1.229;EC 2.1.1.-): RRU_RS01275 (WP_011387996.1, 454 aa), RRU_RS18895 (WP_011391407.1, 438 aa)
  5-(carboxymethyl)uridine(34) in tRNA + S-adenosyl-L-methionine = 5-(2-methoxy-2-oxoethyl)uridine(34) in tRNA + S-adenosyl-L-homocysteine
- Trm7, tRNA-C32/G34 (ribose-2'-O)-methylase Trm7 (COG0293; EC 2.1.1.205): RRU_RS01285 (WP_011387998.1, 263 aa)
  cytidine(32)/guanosine(34) in tRNA + 2 S-adenosyl-L-methionine = 2'-O-methylcytidine(32)/2'-O-methylguanosine(34) in tRNA + 2 S-adenosyl-L-homocysteine + 2 H(+)
- TrmA, tRNA/tmRNA/rRNA uracil-C5-methylase, TrmA/RlmC/RlmD family (COG2265; EC 2.1.1.35;EC 2.1.1.189;EC 2.1.1.190): RRU_RS10920 (WP_011389860.1, 465 aa)
  uridine(54) in tRNA + S-adenosyl-L-methionine = 5-methyluridine(54) in tRNA + S-adenosyl-L-homocysteine + H(+); uridine(747) in 23S rRNA + S-adenosyl-L-methionine = 5-methyluridine(747) in 23S rRNA + S-adenosyl-L-homocysteine + H(+); uridine(1939) in 23S rRNA + S-adenosyl-L-methionine = 5-methyluridine(1939) in 23S rRNA + S-adenosyl-L-homocysteine + H(+)
- TrmFO, Folate-dependent tRNA-U54 methylase TrmFO/GidA (COG1206; EC 2.1.1.74): RRU_RS09125 (WP_011389510.1, 482 aa)
  (1) uridine(54) in tRNA + (6R)-5,10-methylene-5,6,7,8-tetrahydrofolate + NADH + H(+) = 5-methyluridine(54) in tRNA + (6S)-5,6,7,8-tetrahydrofolate + NAD(+). (2) uridine(54) in tRNA + (6R)-5,10-methylene-5,6,7,8-tetrahydrofolate + NADPH + H(+) = 5-methyluridine(54) in tRNA + (6S)-5,6,7,8-tetrahydrofolate + NADP(+)
- TrmJ, tRNA-C32,U32 (ribose-2'-O)-methylase TrmJ or a related methyltransferase (COG0565; EC 2.1.1.200): RRU_RS03630 (WP_014625996.1, 271 aa)
  (1) cytidine(32) in tRNA + S-adenosyl-L-methionine = 2'-O-methylcytidine(32) in tRNA + S-adenosyl-L-homocysteine + H(+). (2) uridine(32) in tRNA + S-adenosyl-L-methionine = 2'-O-methyluridine(32) in tRNA + S-adenosyl-L-homocysteine + H(+)
- CmoB, tRNA-U34 carboxymethyltransferase CmoB (COG0500; EC 2.5.1.-): RRU_RS17735 (WP_011391179.1, 507 aa)
- CmoM, tRNA-U34 5-carboxymethoxyuridine methylase CmoM (COG2227; EC:2.1.1.-): RRU_RS03230 (WP_011388377.1, 236 aa), RRU_RS03865 (WP_011388500.1, 249 aa), RRU_RS07705 (WP_011389238.1, 574 aa), RRU_RS08430 (WP_011389316.1, 202 aa), RRU_RS11000 (WP_011389972.1, 264 aa), RRU_RS13635 (WP_011390389.1, 318 aa), RRU_RS14145 (WP_011390548.1, 540 aa)
- TapT, tRNA-U47 aminocarboxypropyltransferase TapT (COG1187; EC:2.5.1.25): RRU_RS03395 (WP_011388410.1, 293 aa), RRU_RS10055 (WP_011389692.1, 199 aa)
  a uridine in tRNA + S-adenosyl-L-methionine = a 3-[(3S)-3-amino-3-carboxypropyl]uridine in tRNA + S-methyl-5'-thioadenosine + H(+)
- TrmL, tRNA(Leu) C34 or U34 (ribose-2'-O)-methylase TrmL, contains SPOUT domain (COG0219; EC 2.1.1.207): RRU_RS01920 (WP_011388118.1, 160 aa)
  (1) cytidine(34) in tRNA + S-adenosyl-L-methionine = 2'-O-methylcytidine(34) in tRNA + S-adenosyl-L-homocysteine + H(+). (2) 5-carboxymethylaminomethyluridine(34) in tRNA(Leu) + S-adenosyl-L-methionine = 5-carboxymethylaminomethyl-2'-O-methyluridine(34) in tRNA(Leu) + S-adenosyl-L-homocysteine + H(+)
- TrmN6, tRNA1(Val) A37 N6-methylase TrmN6 (COG4123; EC 2.1.1.223): RRU_RS15250 (WP_011390702.1, 260 aa)
  adenosine(37) in tRNA1(Val) + S-adenosyl-L-methionine = N(6)-methyladenosine(37) in tRNA1(Val) + S-adenosyl-L-homocysteine + H(+)
- TrmO, tRNA (Thr-GGU) A37 N6-methylase (COG1720; EC 2.1.1.-): RRU_RS11385 (WP_011390047.1, 163 aa)
- TrmR, tRNA 5-hydroxyU34 O-methylase TrmR/YrrM (COG4122; EC 2.1.1.-): RRU_RS07500 (WP_011389197.1, 318 aa), RRU_RS10160 (WP_011389713.1, 222 aa), RRU_RS19700 (WP_011387730.1, 229 aa)
- TruA, tRNA-U38,U39,U40 pseudouridine synthase TruA (COG0101; EC 5.4.99.12): RRU_RS17335 (WP_011391099.1, 278 aa)
  uridine(38/39/40) in tRNA = pseudouridine(38/39/40) in tRNA
- TruB, tRNA-U55 pseudouridine synthase TruB (COG0130; EC 5.4.99.25): RRU_RS19510 (WP_011391530.1, 308 aa)
  uridine(55) in tRNA = pseudouridine(55) in tRNA
Not found in this genome: MiaE (COG4445), TcdA (COG1179), Bud32 (COG3642), Pcc1 (COG2892), MnmC (COG4121), QueFC (COG0780), CCA1 (COG1746), Cgi121 (COG1617), Gcd14 (COG2519), Pus10 (COG1258), SEN2 (COG1676), SelU (COG2603), Tan1 (COG1818), Thg1 (COG4021), TiaS (COG1571), TmcA (COG1444), TmcAL (COG1323), Trl1 (COG5324), Trm5 (COG2520), Dcm (COG0270), TrmK (COG2384), TrmY (COG1901), Trm1 (COG1867), Trm10 (COG2419), Trm14 (COG0116), TruD (COG0585), Tyw1 (COG0731), Tyw3 (COG1590),  (COG2117)
